Pathway: alpha-Linolenic acid metabolism - Lathyrus oleraceus (garden pea)
KEGG pathway psat00592
Organism: Lathyrus oleraceus (garden pea) (Eukaryotes > Plants > Eudicots > Pea family)
Projected from a reference pathway through KEGG orthologs, so not all of it need apply to this organism.
Class: Metabolism > Lipid metabolism

## Jasmonic acid biosynthesis (module M00113, complete in this genome)
1) (9Z,12Z,15Z)-Octadecatrienoic acid => 13(S)-HPOT. (9Z,12Z,15Z)-Octadecatrienoic acid + Oxygen <=> 13(S)-HPOT (R07869, EC 1.13.11.12). Catalysed by lipoxygenase: 127108363, 127076264, 127076582, 127083526, 127083527, 127083530, 127108278.
2) 13(S)-HPOT => (9Z,15Z)-(13S)-12,13-Epoxyoctadeca-9,11,15-trienoic acid. 13(S)-HPOT <=> (9Z,15Z)-(13S)-12,13-Epoxyoctadeca-9,11,15-trienoic acid + H2O (R07863, EC 4.2.1.92). Catalysed by hydroperoxide dehydratase: 127087073, 127115067, 127091252, 127093884, 127101259, 127082891.
3) (9Z,15Z)-(13S)-12,13-Epoxyoctadeca-9,11,15-trienoic acid <=> (9S,13S,15Z)-12-Oxophyto-10,15-dienoate (R03402, EC 5.3.99.6). Catalysed by allene oxide cyclase: 127119150, 127095469, 127128378, 127128380.
4) (9S,13S,15Z)-12-Oxophyto-10,15-dienoate => (9S,13S,15Z)-12-Oxo-10,11-dihydrophyto-15-enoate. (9S,13S,15Z)-12-Oxo-10,11-dihydrophyto-15-enoate + NADP+ <=> (9S,13S,15Z)-12-Oxophyto-10,15-dienoate + NADPH + H+ (R03401, EC 1.3.1.42). Catalysed by 12-oxophytodienoic acid reductase: 127087691, 127120933, 127120934, 127120935, 127120937, 127120938, 127120939, 127120940, 127121590, 127098046, 127138677.
5) (9S,13S,15Z)-12-Oxo-10,11-dihydrophyto-15-enoate => OPC8-CoA. ATP + (9S,13S,15Z)-12-Oxo-10,11-dihydrophyto-15-enoate + CoA <=> AMP + Diphosphate + OPC8-CoA (R07887, EC 6.2.1.-). Catalysed by OPC-8:0 CoA ligase 1: 127091019, 127091569, 127091570, 127075686.
6) OPC8-CoA => trans-2-Enoyl-OPC8-CoA. OPC8-CoA + FAD <=> trans-2-Enoyl-OPC8-CoA + FADH2 (R07888, EC 1.3.3.6). Catalysed by acyl-CoA oxidase: 127108386, 127074199, 127120594, 127101190, 127127446.
7) trans-2-Enoyl-OPC8-CoA => 3-Oxo-OPC8-CoA. 3-Hydroxy-OPC8-CoA <=> trans-2-Enoyl-OPC8-CoA + H2O (R07889, EC 4.2.1.17). Catalysed by enoyl-CoA hydratase/3-hydroxyacyl-CoA dehydrogenase: 127116760, 127073182, 127073286. Alternatively: 3-Hydroxy-OPC8-CoA + NAD+ <=> 3-Oxo-OPC8-CoA + NADH + H+ (R07890, EC 1.1.1.211, 1.1.1.35). Catalysed by enoyl-CoA hydratase/3-hydroxyacyl-CoA dehydrogenase: 127116760, 127073182, 127073286.
8) 3-Oxo-OPC8-CoA => OPC6-CoA. OPC6-CoA + Acetyl-CoA <=> CoA + 3-Oxo-OPC8-CoA (R07891, EC 2.3.1.16). Catalysed by acetyl-CoA acyltransferase 1: 127092337, 127101654.
9) OPC6-CoA => trans-2-Enoyl-OPC6-CoA. OPC6-CoA + FAD <=> trans-2-Enoyl-OPC6-CoA + FADH2 (R07892, EC 1.3.3.6). Catalysed by acyl-CoA oxidase: 127108386, 127074199, 127120594, 127101190, 127127446.
10) trans-2-Enoyl-OPC6-CoA => 3-Oxo-OPC6-CoA. 3-Hydroxy-OPC6-CoA <=> trans-2-Enoyl-OPC6-CoA + H2O (R07893, EC 4.2.1.17). Catalysed by enoyl-CoA hydratase/3-hydroxyacyl-CoA dehydrogenase: 127116760, 127073182, 127073286. Alternatively: 3-Hydroxy-OPC6-CoA + NAD+ <=> 3-Oxo-OPC6-CoA + NADH + H+ (R07894, EC 1.1.1.211, 1.1.1.35). Catalysed by enoyl-CoA hydratase/3-hydroxyacyl-CoA dehydrogenase: 127116760, 127073182, 127073286.
11) 3-Oxo-OPC6-CoA => OPC4-CoA. OPC4-CoA + Acetyl-CoA <=> CoA + 3-Oxo-OPC6-CoA (R07895, EC 2.3.1.16). Catalysed by acetyl-CoA acyltransferase 1: 127092337, 127101654.
12) OPC4-CoA => trans-2-Enoyl-OPC4-CoA. OPC4-CoA + FAD <=> trans-2-Enoyl-OPC4-CoA + FADH2 (R07896, EC 1.3.3.6). Catalysed by acyl-CoA oxidase: 127108386, 127074199, 127120594, 127101190, 127127446.
13) trans-2-Enoyl-OPC4-CoA => 3-Oxo-OPC4-CoA. 3-Hydroxy-OPC4-CoA <=> trans-2-Enoyl-OPC4-CoA + H2O (R07897, EC 4.2.1.17). Catalysed by enoyl-CoA hydratase/3-hydroxyacyl-CoA dehydrogenase: 127116760, 127073182, 127073286. Alternatively: 3-Hydroxy-OPC4-CoA + NAD+ <=> 3-Oxo-OPC4-CoA + NADH + H+ (R07898, EC 1.1.1.211, 1.1.1.35). Catalysed by enoyl-CoA hydratase/3-hydroxyacyl-CoA dehydrogenase: 127116760, 127073182, 127073286.
14) 3-Oxo-OPC4-CoA => (+)-7-Isojasmonic acid CoA. (+)-7-Isojasmonic acid CoA + Acetyl-CoA <=> CoA + 3-Oxo-OPC4-CoA (R07899, EC 2.3.1.16). Catalysed by acetyl-CoA acyltransferase 1: 127092337, 127101654.
15) (+)-7-Isojasmonic acid CoA => (+)-7-Isojasmonic acid. Reaction R07902. No gene is listed for this step.

## Further reactions
- (9Z,12Z,15Z)-Octadecatrienoic acid => 9(S)-HPOT. (9Z,12Z,15Z)-Octadecatrienoic acid + Oxygen <=> 9(S)-HPOT (R07864, EC 1.13.11.12). Catalysed by lipoxygenase: 127108363, 127076264, 127076582, 127083526, 127083527, 127083530, 127108278.
- 9(S)-HPOT => 9,10-EOT. 9(S)-HPOT <=> 9,10-EOT + H2O (R07865, EC 4.2.1.92). Catalysed by hydroperoxide dehydratase: 127087073, 127115067, 127091252, 127093884, 127101259, 127082891.
- 9(S)-HPOT => 3,6-Nonadienal + 9-Oxononanoic acid. 9(S)-HPOT <=> 9-Oxononanoic acid + 3,6-Nonadienal (R07868). Catalysed by hydroperoxide lyase: 127086714.
- (9Z,12Z,15Z)-Octadecatrienoic acid => 2(R)-HPOT. (9Z,12Z,15Z)-Octadecatrienoic acid + Oxygen <=> 2(R)-HPOT (R12775, EC 1.13.11.92). Catalysed by fatty acid alpha-dioxygenase: 127119991, 127119996, 127120013, 127120023, 127120033, 127105052.
- 13(S)-HPOT => 3-Hexenal + 12-Oxo-9(Z)-dodecenoic acid. 13(S)-HPOT <=> 12-Oxo-9(Z)-dodecenoic acid + 3-Hexenal (R07870). Catalysed by hydroperoxide lyase: 127086714.
- 3-Hexenal => 3-Hexenol. 3-Hexenal + NADH + H+ <=> 3-Hexenol + NAD+ (R10783, EC 1.1.1.1). Catalysed by alcohol dehydrogenase class-P: 127121609, 127082484, 127082485, 127082487, 127082490, 127082491, 127082492, 127131098.
- 9-Hydroxy-12-oxo-10(E),15(Z)-octadecadienoic acid => 9-Hydroxy-12-oxo-15(Z)-octadecenoic acid. 9-Hydroxy-12-oxo-10(E),15(Z)-octadecadienoic acid + NADPH + H+ <=> 9-Hydroxy-12-oxo-15(Z)-octadecenoic acid + NADP+ (R12141, EC 1.3.1.-). Catalysed by chloroplastic oxoene reductase: 127127798, 127127799, 127129289, 127105143, 127105145.
- (-)-Jasmonic acid => Methyl jasmonate. S-Adenosyl-L-methionine + (-)-Jasmonic acid <=> S-Adenosyl-L-homocysteine + Methyl jasmonate (R05759, EC 2.1.1.141). Catalysed by jasmonate O-methyltransferase: 127097525.
- Phosphatidylcholine => (9Z,12Z,15Z)-Octadecatrienoic acid. Phosphatidylcholine + H2O <=> 1-Acyl-sn-glycero-3-phosphocholine + (9Z,12Z,15Z)-Octadecatrienoic acid (R07859, EC 3.1.1.4). Catalysed by secretory phospholipase A2: 127118384; TAG lipase / steryl ester hydrolase / phospholipase A2 / LPA acyltransferase: 127092396, 127126397.
- Phosphatidylcholine => (9Z,12Z,15Z)-Octadecatrienoic acid. Phosphatidylcholine + H2O <=> 2-Acyl-sn-glycero-3-phosphocholine + (9Z,12Z,15Z)-Octadecatrienoic acid (R07860, EC 3.1.1.32). Catalysed by phospholipase A1: 127126873; phospholipase A1: 127126945, 127103079, 127107784.

## Modules complete in this genome
- Jasmonic acid biosynthesis (M00113)
